Protein homeostasis > ubiquitin-proteasome system > ubiquitin-fold protein conjugation > ubiquitin conjugation (ubiquitylation) > ubiquitin-ligase E3 activities > RING-domain E3 ligase activities > RING-C2-class E3 ligase
Trochodendron aralioides, MapMan bin assignment (PLAZA 5.0)

Identifier: 19.2.2.1.4.3.1
Parent bin: Protein homeostasis > ubiquitin-proteasome system > ubiquitin-fold protein conjugation > ubiquitin conjugation (ubiquitylation) > ubiquitin-ligase E3 activities > RING-domain E3 ligase activities

Genes assigned to this bin (3):
- TAR622G0500
- TAR629G1864
- TAR371G0714
